Organism: Methanosarcina barkeri 3. Proteins placed by automatic annotation (unreviewed entries).

Member: geranylgeranylglycerol-phosphate geranylgeranyltransferase (EC 2.5.1.42). Genes: MSBR3_1580 (A0A0E3SMJ0)
  sn-3-O-(geranylgeranyl)glycerol 1-phosphate + (2E,6E,10E)-geranylgeranyl diphosphate = 2,3-bis-O-(geranylgeranyl)-sn-glycerol 1-phosphate + diphosphate [RHEA:18109]
Member: sn-glycerol-1-phosphate dehydrogenase (EC 1.1.1.261). Genes: egsA (MSBR3_2805, A0A0E3SP73)
  sn-glycerol 1-phosphate + NADP(+) = dihydroxyacetone phosphate + NADPH + H(+) [RHEA:21416]
  sn-glycerol 1-phosphate + NAD(+) = dihydroxyacetone phosphate + NADH + H(+) [RHEA:21412]
Member: phosphoglycerol geranylgeranyltransferase (EC 2.5.1.41). Genes: MSBR3_3195 (A0A0E3SPN6)
  sn-glycerol 1-phosphate + (2E,6E,10E)-geranylgeranyl diphosphate = sn-3-O-(geranylgeranyl)glycerol 1-phosphate + diphosphate [RHEA:23404]
Member: CDP-2,3-bis-(O-geranylgeranyl)-sn-glycerol synthase (EC 2.7.7.67). Genes: carS (MSBR3_0103, A0A0E3SHH6)
  2,3-bis-O-(geranylgeranyl)-sn-glycerol 1-phosphate + CTP + H(+) = CDP-2,3-bis-O-(geranylgeranyl)-sn-glycerol + diphosphate [RHEA:25690]
Member: 2,3-bis-O-geranylgeranyl-sn-glycero-phospholipid reductase (EC 1.3.7.11). Genes: MSBR3_1297 (A0A0E3WVH6)
  a 2,3-bis-O-phytanyl-sn-glycerol 1-phospholipid + 8 A = a 2,3-bis-O-(geranylgeranyl)-sn-glycerol 1-phospholipid + 8 AH2 [RHEA:64376]
  archaetidylserine + 8 AH2 = 2,3-bis-O-phytanyl-sn-glycero-3-phospho-L-serine + 8 A [RHEA:84215]
  CDP-2,3-bis-O-(geranylgeranyl)-sn-glycerol + 8 AH2 = CDP-2,3-bis-O-(phytanyl)-sn-glycerol + 8 A [RHEA:84207]
  a 2,3-bis-O-phytanyl-sn-glycerol 1-phospholipid + 8 oxidized 2[4Fe-4S]-[ferredoxin] = a 2,3-bis-O-(geranylgeranyl)-sn-glycerol 1-phospholipid + 8 reduced 2[4Fe-4S]-[ferredoxin] + 16 H(+) [RHEA:54324]
  2,3-bis-O-(phytanyl)-sn-glycerol 1-phosphate + 8 oxidized 2[4Fe-4S]-[ferredoxin] = 2,3-bis-O-(geranylgeranyl)-sn-glycerol 1-phosphate + 8 reduced 2[4Fe-4S]-[ferredoxin] + 16 H(+) [RHEA:36159]

Pathway: glycerophospholipid metabolism (membrane lipid metabolism) in Methanosarcina barkeri 3.
